PlantSEED subsystem: Pentose phosphate pathway

Organism: Solanum tuberosum. PlantSEED functional roles with their genes and reactions; genes were assigned by protein similarity to curated Arabidopsis enzymes.

Transketolase (EC 2.2.1.1)
  genes: PGSC0003DMP400038185, PGSC0003DMP400025974, PGSC0003DMP400012430
  Glyceraldehyde3-phosphate + beta-D-Fructose 6-phosphate <=> D-Xylulose5-phosphate + D-Erythrose4-phosphate
  Glyceraldehyde3-phosphate + Sedoheptulose7-phosphate <=> ribose-5-phosphate + D-Xylulose5-phosphate
Ribose-phosphate pyrophosphokinase (EC 2.7.6.1)
  genes: PGSC0003DMP400030313, PGSC0003DMP400024188, PGSC0003DMP400036880, PGSC0003DMP400046215, PGSC0003DMP400041918
  ATP + ribose-5-phosphate <=> AMP + H+ + PRPP
Gluconokinase (EC 2.7.1.12)
  genes: PGSC0003DMP400043374
  ATP + GLCN <=> ADP + H+ + 6-Phospho-D-gluconate
6-phosphogluconate dehydrogenase, decarboxylating (EC 1.1.1.44)
  genes: PGSC0003DMP400043597, PGSC0003DMP400065477
  NADP + 6-Phospho-D-gluconate <=> NADPH + CO2 + D-Ribulose5-phosphate
  NAD + 6-Phospho-D-gluconate <=> NADH + CO2 + D-Ribulose5-phosphate
Ribulose-phosphate 3-epimerase (EC 5.1.3.1)
  genes: PGSC0003DMP400039952, PGSC0003DMP400033925
  D-Ribulose5-phosphate <=> D-Xylulose5-phosphate
Transaldolase (EC 2.2.1.2)
  genes: PGSC0003DMP400008494, PGSC0003DMP400048712
  Glyceraldehyde3-phosphate + Sedoheptulose7-phosphate <=> D-Erythrose4-phosphate + beta-D-Fructose 6-phosphate
Glucose-6-phosphate 1-dehydrogenase (EC 1.1.1.49)
  genes: PGSC0003DMP400019090, PGSC0003DMP400030382, PGSC0003DMP400035225, PGSC0003DMP400004928
  NADP + beta-D-Glucose 6-phosphate <=> NADPH + H+ + 6-phospho-D-glucono-1-5-lactone
6-phosphogluconolactonase (EC 3.1.1.31), eukaryotic type
  genes: PGSC0003DMP400045370, PGSC0003DMP400032251, PGSC0003DMP400045372, PGSC0003DMP400049319
  H2O + 6-phospho-D-glucono-1-5-lactone => H+ + 6-Phospho-D-gluconate
Ribose 5-phosphate isomerase A (EC 5.3.1.6)
  genes: PGSC0003DMP400010582, PGSC0003DMP400053078, PGSC0003DMP400033807
  ribose-5-phosphate <=> D-Ribulose5-phosphate
Ribokinase (EC 2.7.1.12)
  genes: PGSC0003DMP400008470, PGSC0003DMP400012513
  ATP + beta-D-Ribofuranose <=> ADP + H+ + ribose-5-phosphate

Class: Central Carbon

MetaCyc pathways covered: pentose phosphate pathway (non-oxidative branch); pentose phosphate pathway (oxidative branch) I